MapMan bin: External stimuli response > temperature > cold response > ICE-CBF cold acclimation transcriptional cascade > transcription factor (ICE1/2)
Species: Eragrostis curvula
Database: MapMan bin assignment (PLAZA 5.0)
Identifier: 26.4.3.4.1
Parent bin: External stimuli response > temperature > cold response > ICE-CBF cold acclimation transcriptional cascade

Genes assigned to this bin (2):
- EJB05_16463
- EJB05_27021
